Methylocystis_hirsuta (SergioBordel/ModelsMethanotrophs): Tryptophan metabolism
Organism: Methylocystis hirsuta
8 reactions and 3 genes.
The model file names no subsystems; reactions are grouped by the subsystem or pathway that their identifiers have in BiGG, VMH, KEGG or MetaCyc, so a group may be only a fragment of its pathway.

reaction | equation | compartment | EC | gene rule | PMID
rxn11962_c0: Hydorogen-peroxide:hydrogen-peroxide oxidoreductase | 4 O2 + 2 3-Hydroxyanthranilate ⇌ 2 H2O2 + 2 H+ + 2 O2- + Cinnavalininate | cytosol_0 | 1.11.1.21, 1.11.1.6 | - | -
rxn03360_c0: 5-Hydroxykynurenamine decarboxy-lyase | CO2 + 5-Hydroxykynurenamine ⇌ H+ + 5-Hydroxykynurenine | cytosol_0 | 4.1.1.28 | 369798.4.peg.4077 or 369798.4.peg.3516 or 369798.4.peg.4077 or 369798.4.peg.3516 | -
rxn00484_c0: L-Tryptophan decarboxy-lyase | L-Tryptophan + H+ → CO2 + Tryptamine | cytosol_0 | 4.1.1.105, 4.1.1.28 | 369798.4.peg.4077 or 369798.4.peg.3516 or 369798.4.peg.4077 or 369798.4.peg.3516 | -
rxn00473_c0: L tryptophan indole lyase deaminating pyruvate forming | H2O + L-Tryptophan → NH3 + Pyruvate + indol | cytosol_0 | 4.1.99.1 | - | -
rxn03366_c0: rxn03366 | H2O + NADP + 5-(2'-Formylethyl)-4,6-dihydroxypicolinate ⇌ NADPH + 2 H+ + 5-(2'-Carboxyethyl)-4,6-dihydroxypicolinate | cytosol_0 | 1.2.1.- | 369798.4.peg.1687 | -
rxn03365_c0: rxn03365 | H2O + NAD + 5-(2'-Formylethyl)-4,6-dihydroxypicolinate ⇌ NADH + 2 H+ + 5-(2'-Carboxyethyl)-4,6-dihydroxypicolinate | cytosol_0 | 1.2.1.- | 369798.4.peg.1687 | -
rxn01450_c0: 3 indol 3 ylpyruvate carboxy lyase 2 indol 3 ylacetaldehyde forming | H+ + Indolepyruvate → CO2 + Indoleacetaldehyde | cytosol_0 | 4.1.1.43, 4.1.1.74 | - | -
rxn01948_c0: 5-Hydroxy-L-tryptophan decarboxy-lyase | H+ + 5-Hydroxy-L-tryptophan ⇌ CO2 + Serotonin | cytosol_0 | 4.1.1.28 | - | -